Fatty acid activation in Alkalitalea saponilacus SC BZ SP2
Subsystem of EMBL GEMs Alkalitalea saponilacus SC BZ SP2, a genome-scale metabolic model of Alkalitalea saponilacus SC BZ SP2. It holds 3 reactions and 2 genes.
The model file names no subsystems; reactions are grouped by the subsystem or pathway that their identifiers have in BiGG, VMH, KEGG or MetaCyc, so a group may be only a fragment of its pathway.

- ATP + Coenzyme A + Hexadecanoate (n-C16:0) => AMP + Palmitoyl-CoA (n-C16:0CoA) + Diphosphate in the cytosol. Fatty acid  CoA ligase  hexadecanoate (EC 6.2.1.3), encoded by WP_079556319.1 or WP_079557847.1.
- ATP + Coenzyme A + Hexadecenoate (n-C16:1) => AMP + Hexadecenoyl-CoA (n-C16:1CoA) + Diphosphate in the cytosol. Fatty acid  CoA ligase  hexadecenoate, encoded by WP_079557847.1.
- ATP + Coenzyme A + Octadecenoate (n-C18:1) => AMP + Octadecenoyl-CoA (n-C18:1CoA) + Diphosphate in the cytosol. Fatty acid  CoA ligase  octadecenoate, encoded by WP_079557847.1.